AGORA2 Enterococcus caccae ATCC BAA 1240: Glycine, serine, alanine, and threonine metabolism
Organism: Enterococcus caccae ATCC BAA 1240
15 reactions and 23 genes.

1. aspartate kinase, irreversible (ASPKi)
   L-aspartate + ATP -> 4-Phospho-L-aspartate + ADP  (cytosol)
   Genes: 1158612.4.3175.peg

2. aspartate-semialdehyde dehydrogenase (ASAD), EC 1.2.1.11
   L-Aspartate 4-semialdehyde + NADP+ + phosphate <-> 4-Phospho-L-aspartate + H+ + NADPH  (cytosol)
   Genes: 1158612.4.2001_2.peg

3. choline dehydrogenase (CHOLD), EC 1.1.1.-, 1.1.1.1
   Choline + NAD+ -> betaine aldehyde + H+ + NADH  (cytosol)
   Genes: g.30368.CDS.603 or g.30368.CDS.1317 or g.30368.CDS.127 or g.30368.CDS.372

4. Glycine Hydroxymethyltransferase, Reversible (GHMT2r), EC 2.1.2.1
   L-serine + 5,6,7,8-Tetrahydrofolate <-> Glycine + H2O + 5,10-Methylenetetrahydrofolate  (cytosol)
   Genes: 1158612.4.501.peg

5. glycine-cleavage complex (GCCa), EC 1.4.4.2
   Glycine + H+ + Lipoylprotein -> S-Aminomethyldihydrolipoylprotein + CO2  (cytosol)
   Genes: g.30368.CDS.1364 or g.30368.CDS.1376

6. glycine cleavage complex (GCCb), EC 2.1.2.10
   S-Aminomethyldihydrolipoylprotein + 5,6,7,8-Tetrahydrofolate -> Dihydrolipolprotein + 5,10-Methylenetetrahydrofolate + Ammonium  (cytosol)
   Genes: (g.30368.CDS.1815 and (g.30368.CDS.1752 or g.30368.CDS.515)) or g.30368.CDS.806

7. glycine-cleavage complex (GCCc), EC 1.8.1.4
   Dihydrolipolprotein + NAD+ -> H+ + Lipoylprotein + NADH  (cytosol)
   Genes: g.30368.CDS.1715 or (unknown gene and (g.30368.CDS.1752 or g.30368.CDS.515)) or (g.30368.CDS.1376 and (g.30368.CDS.1752 or g.30368.CDS.515) and g.30368.CDS.1364)

8. homoserine dehydrogenase (NADH) (HSDx), EC 1.1.1.3
   L-homoserine + NAD+ <-> L-Aspartate 4-semialdehyde + H+ + NADH  (cytosol)
   Genes: 1158612.4.731.peg

9. homoserine dehydrogenase (NADPH) (HSDy), EC 1.1.1.3
   L-homoserine + NADP+ <-> L-Aspartate 4-semialdehyde + H+ + NADPH  (cytosol)
   Genes: 1158612.4.731.peg

10. homoserine kinase (HSK), EC 2.7.1.39
   ATP + L-homoserine -> ADP + H+ + O-phosphonato-L-homoserine(2-)  (cytosol)
   Genes: 1158612.4.733_6.peg

11. Threonine Synthase (THRS), EC 4.2.3.1
   H2O + O-phosphonato-L-homoserine(2-) -> phosphate + L-threonine  (cytosol)
   Genes: 1158612.4.732.peg

12. L-Threonine Deaminase (THRD_L), EC 4.3.1.19
   L-threonine -> 2-Oxobutanoate + Ammonium  (cytosol)
   Genes: 1158612.4.255_1.peg or 1158612.4.467_1.peg

13. 3-Phospho-D-glycerateNAD+ 2-oxidoreductase (PGCDr), EC 1.1.1.95
   3-Phospho-D-glycerate + NAD+ <-> 3-phosphonatooxypyruvate(3-) + H+ + NADH  (cytosol)
   Genes: 1158612.4.2447.peg or 1158612.4.3223.peg

14. Phosphoserine Transaminase (PSERT), EC 2.6.1.52
   3-phosphonatooxypyruvate(3-) + L-glutamate -> 2-Oxoglutarate + O-Phospho-L-serine  (cytosol)
   Genes: 1158612.4.2446_2.peg

15. serine-pyruvate aminotransferase (SPTc), EC 2.6.1.51
   Pyruvate + L-serine <-> L-alanine + 3-hydroxypyruvate  (cytosol)
   Genes: g.30368.CDS.345 and g.30368.CDS.345